L-arginine biosynthesis in Flavobacterium caseinilyticum

Class: Amino-acid biosynthesis. Proteins placed by automatic annotation (unreviewed entries).

Sub-pathway: N(2)-acetyl-L-ornithine from L-glutamate
Step 2 of 4: acetylglutamate kinase (EC 2.7.2.8). Genes: argB (E0F89_05430, A0A4R5AY10)
  N-acetyl-L-glutamate + ATP = N-acetyl-L-glutamyl 5-phosphate + ADP [RHEA:14629]
Step 3 of 4: N-acetyl-gamma-glutamyl-phosphate reductase (EC 1.2.1.38). Genes: argC (E0F89_05415, A0A4V2YUB3)
  N-acetyl-L-glutamate 5-semialdehyde + phosphate + NADP(+) = N-acetyl-L-glutamyl 5-phosphate + NADPH + H(+) [RHEA:21588]

Sub-pathway: carbamoyl phosphate from bicarbonate
Step 1 of 1: carbamoyl-phosphate synthase (glutamine-hydrolyzing) (EC 6.3.5.5). Genes: carA (E0F89_10135, A0A4R5AT62)
  hydrogencarbonate + L-glutamine + 2 ATP + H2O = carbamoyl phosphate + L-glutamate + 2 ADP + phosphate + 2 H(+) [RHEA:18633]
  L-glutamine + H2O = L-glutamate + NH4(+) [RHEA:15889]

Sub-pathway: L-arginine from L-ornithine and carbamoyl phosphate
Step 3 of 3: argininosuccinate lyase (EC 4.3.2.1). Genes: argH (E0F89_05440, A0A4R5B1Y8)
  2-(N(omega)-L-arginino)succinate = fumarate + L-arginine [RHEA:24020]

Not placed at a step:
Member: N-succinylornithine carbamoyltransferase (EC 2.1.3.11). Genes: argF' (E0F89_05425, A0A4R5AY67)
  N(2)-succinyl-L-ornithine + carbamoyl phosphate = N(2)-succinyl-L-citrulline + phosphate + H(+) [RHEA:25884]
Other members. Genes: E0F89_05410 (A0A4R5AYW7)
